superoxide radicals degradation

Organism: Brachypodium distachyon
Source: BrachypodiumCyc table of 20230103 (computationally predicted pathway/genome database)

Identifier: DETOX1-PWY
Synonyms: removal of superoxide radicals
Pathway class: Reactive Oxygen Species Degradation
Part of: reactive oxygen species degradation
Evidence in the reference record: experimental

Summary (from the reference record of this pathway):
General background: All organisms living in an aerobic environment are exposed to reactive oxygen species (ROS) that are formed through metabolic processes and various environmental stresses such as drought, air pollutants, UV light and high light intensities, chilling temperatures and external chemicals [PMID 11997379]. ROS such as superoxide- and hydroxyl radicals as well as hydrogen peroxide can cause significant damage to cell organelles accommodating vital metabolic processes such as photosynthesis and respiration. Plants have developed a defense system to face oxidative stress and scavenge oxidative radicals in form of enzymes that can detoxify ROS, such as superoxide dismutase (SOD) and catalase (CAT) (this pathway). Active oxygen species are produced during the beta-oxidation of fatty acids or as a result of photorespiration [PMID 8819328]. Arabidopsis thaliana, a member of the mustard family (oilseed plants) stores energy reserves preliminary as lipids that undergo β-oxidation during germination. As a result of that metabolic process H2O2 is produced which is detoxified by catalase. Superoxide radicals are by-products of any electron chain operating in plant cells which are disposed by superoxide dismutase. As a result ROS can be found in any compartment of the cell and plants have developed small gene families encoding for SOD and CAT that are operating in the various cell compartments [PMID 9765550] [PMID 9214587]. About the pathway: SOD's represent the first line of defense against ROS converting superoxide radicals to hydrogen peroxide and water. SOD's are differentiated with regard to their metal cofactor. There are iron-dependent, manganese-dependent and copper/zinc-dependent SOD's found in plants which differ not only by their metal cofactor but also by their subcellular location. FeSOD's are located in chloroplasts and are regarded as the most ancient SOD group. MnSOD's are found in the mitochondrion and the peroxisome and are structurally very similar to FeSOD's. The last group, the Cu-ZnSOD's operates in chloroplasts, the cytosol and even extracellular space. They are structurally very different from the other two SOD groups because of the different electrical properties of copper in comparison to iron or manganese that caused a major structural change of the protein [PMID 11997379]. To date seven SOD's have been identified Arabidopsis, three of them iron-dependent, three having copper as metal cofactor and one manganese-dependent SOD [PMID 1731963] [PMID 2263641] [PMID 9765550]. It has been demonstrated that a copper-chaperone (AtCCS, At1g12520) is crucial for the activation of all three Cu/Zn-dependent SOD's in Arabdiopsis. The SOD holoenzyme usually constitutes either a homodimer or a homotetramer. However, the exact composition of the SOD's in Arabidopsis is currently not known and remains to be verified (here displayed as polypeptides). Catalase is second in the defense line against active oxygen converting hydrogen peroxide into water and oxygen. Three genes encoding subunits of catalase and at least 6 catalase isoenzymes have been identified in Arabidopsis so far [PMID 12232134] [PMID 9214587] [PMID 8819328] [PMID 8668130]. Besides their implication in detoxifying ROS, catalase is thought to play a role in the signal transduction pathway in plants leading to the development of SAR (systemic aquired resistance) [PMID 7953568]. The functional protein of catalase is a tetramer but the question whether it exists as homo- or heterotetramer of the corresponding subunits remains to be investigated.

Reaction steps:
1. 2 superoxide + 2 H+ => hydrogen peroxide + dioxygen (EC 1.15.1.1; SUPEROX-DISMUT-RXN; location: periplasm (sensu Gram-negative Bacteria), cytosol)
   enzyme: superoxide dismutase, encoded by Bradi1g18340, Bradi1g50550, Bradi1g51140, Bradi1g69680, Bradi2g30580, Bradi3g43070
2. 2 hydrogen peroxide => 2 H2O + dioxygen (EC 1.11.1.6, 1.11.1.21; CATAL-RXN; location: periplasm (sensu Gram-negative Bacteria), cytosol)
   enzyme: catalase, encoded by Bradi1g29800, Bradi1g76330, Bradi3g01470

Genes (9): Bradi1g18340, Bradi1g50550, Bradi1g51140, Bradi1g69680, Bradi2g30580, Bradi3g43070, Bradi1g29800, Bradi1g76330, Bradi3g01470
